EMBL GEMs Asanoa ishikariensis DSM 44718: Mannan Metabolism
Organism: Asanoa ishikariensis DSM 44718
9 reactions and 3 genes.
The model file names no subsystems; reactions are grouped by the subsystem or pathway that their identifiers have in BiGG, VMH, KEGG or MetaCyc, so a group may be only a fragment of its pathway.

1. Hydrolysis of galactomannan (extracellular)
   149 H2O + Galactomannan (n=600 repeat units mannose, alpha-1,4 man) -> 150 Galactomannan(n=4 repeat units mannose, alpha-1,4 man)  (extracellular space)
   Genes: WP_090799982.1

2. Hydrolysis of galactomannan (extracellular)
   99 H2O + Galactomannan (n=600 repeat units mannose, alpha-1,4 man) -> 100 Galactomannan(n=6 repeat units mannose, alpha-1,4 man)  (extracellular space)
   Genes: WP_090799982.1

3. Hydrolysis of galactomannan (extracellular)
   124 H2O + Galactomannan (n=600 repeat units mannose, alpha-1,4 man) -> 75 Galactomannan(n=4 repeat units mannose, alpha-1,4 man) + 50 Galactomannan(n=6 repeat units mannose, alpha-1,4 man)  (extracellular space)
   Genes: WP_090799982.1

4. Hydrolysis of glucomannan (extracellular)
   149 H2O + Glucomannan (n=600 repeat units, glc beta-1,4 man) -> 150 Glucomannan (n=4 repeat units, glc beta-1,4 man)  (extracellular space)
   Genes: WP_090799739.1 and WP_090799982.1

5. Hydrolysis of glucomannan (extracellular)
   99 H2O + Glucomannan (n=600 repeat units, glc beta-1,4 man) -> 100 Glucomannan (n=6 repeat units, glc beta-1,4 man)  (extracellular space)
   Genes: WP_090799739.1 and WP_090799982.1

6. Hydrolysis of glucomannan (extracellular)
   124 H2O + Glucomannan (n=600 repeat units, glc beta-1,4 man) -> 75 Glucomannan (n=4 repeat units, glc beta-1,4 man) + 50 Glucomannan (n=6 repeat units, glc beta-1,4 man)  (extracellular space)
   Genes: WP_090799739.1 and WP_090799982.1

7. Mannase
   H2O + Mannotetraose -> D-Mannose + Mannotriose (beta-1,4)  (cytosol)
   Genes: WP_090802384.1

8. Mannase
   H2O + Mannotriose (beta-1,4) -> D-Mannose + Mannobiose (beta-1,4)  (cytosol)
   Genes: WP_090802384.1

9. Mannase
   H2O + Mannobiose (beta-1,4) -> 2 D-Mannose  (cytosol)
   Genes: WP_090802384.1

Genes: WP_090799982.1, WP_090799739.1, WP_090802384.1